L-proline degradation into L-glutamate in Claviceps purpurea 20.1

Class: Amino-acid degradation. Proteins placed by automatic annotation (unreviewed entries).

Sub-pathway: L-glutamate from L-proline
Step 2 of 2: L-glutamate gamma-semialdehyde dehydrogenase (EC 1.2.1.88). Genes: CPUR_03287 (M1WH97)
  L-glutamate 5-semialdehyde + NAD(+) + H2O = L-glutamate + NADH + 2 H(+) [RHEA:30235]
